Valine, leucine and isoleucine degradation - Geoglobus ahangari
KEGG pathway gah00280
Organism: Geoglobus ahangari (Prokaryotes > Archaea > Methanobacteriota > Geoglobus)
Projected from a reference pathway through KEGG orthologs, so not all of it need apply to this organism.
Class: Metabolism > Amino acid metabolism

[Propanoyl-CoA metabolism, propanoyl-CoA => succinyl-CoA (module M00741, partly present)]
Step 1: Propanoyl-CoA => (S)-Methylmalonyl-CoA. Reaction R01859. No gene is listed for this step.
Step 2: (S)-Methylmalonyl-CoA <=> (R)-Methylmalonyl-CoA. (R)-Methylmalonyl-CoA <=> (S)-Methylmalonyl-CoA (R02765, EC 5.1.99.1). Catalysed by methylmalonyl-CoA/ethylmalonyl-CoA epimerase: GAH_01581.
Step 3: (R)-Methylmalonyl-CoA <=> Succinyl-CoA (R00833, EC 5.4.99.2). Catalysed by methylmalonyl-CoA mutase, N-terminal domain: GAH_00590, GAH_01585; methylmalonyl-CoA mutase, C-terminal domain: GAH_00589, GAH_01580.

[Further reactions]
* L-Leucine <=> 4-Methyl-2-oxopentanoate. L-Leucine + 2-Oxoglutarate <=> 4-Methyl-2-oxopentanoate + L-Glutamate (R01090, EC 2.6.1.42). Catalysed by branched-chain amino acid aminotransferase: GAH_00757.
* 3-Methylbutanoyl-CoA => 3-Methylcrotonyl-CoA. 3-Methylbutanoyl-CoA + FAD <=> 3-Methylcrotonyl-CoA + FADH2 (R04095, EC 1.3.8.4, 1.3.8.7). Catalysed by acyl-CoA dehydrogenase: GAH_00629, GAH_01331; isovaleryl-CoA dehydrogenase: GAH_00179.
* L-Leucine <=> 4-Methyl-2-oxopentanoate. L-Leucine + H2O + NAD+ <=> 4-Methyl-2-oxopentanoate + Ammonia + NADH + H+ (R01088, EC 1.4.1.9). Catalysed by leucine dehydrogenase: GAH_00573.
* 4-Methyl-2-oxopentanoate => 3-Methylbutanoyl-CoA. 4-Methyl-2-oxopentanoate + CoA + 2 Oxidized ferredoxin <=> 3-Methylbutanoyl-CoA + CO2 + 2 Reduced ferredoxin + H+ (R08566, EC 1.2.7.7). Catalysed by 2-oxoisovalerate ferredoxin oxidoreductase alpha subunit: GAH_00571.
* (S)-2-Methylbutanoyl-CoA => 2-Methylbut-2-enoyl-CoA. (S)-2-Methylbutanoyl-CoA + Acceptor <=> 2-Methylbut-2-enoyl-CoA + Reduced acceptor (R03172, EC 1.3.8.7). Catalysed by acyl-CoA dehydrogenase: GAH_00629, GAH_01331.
* Acetyl-CoA <=> Acetoacetyl-CoA. 2 Acetyl-CoA <=> CoA + Acetoacetyl-CoA (R00238, EC 2.3.1.9). Catalysed by acetyl-CoA C-acetyltransferase: GAH_00292, GAH_00485, GAH_00625, GAH_00626, GAH_01327, GAH_01328, GAH_01886, GAH_02049.
* Acetyl-CoA + Acetoacetyl-CoA => (S)-3-Hydroxy-3-methylglutaryl-CoA. (S)-3-Hydroxy-3-methylglutaryl-CoA + CoA <=> Acetyl-CoA + H2O + Acetoacetyl-CoA (R01978, EC 2.3.3.10). Catalysed by hydroxymethylglutaryl-CoA synthase: GAH_01885.
* 2-Methylpropanoyl-CoA => 2-Methylprop-2-enoyl-CoA. 2-Methylpropanoyl-CoA + Acceptor <=> 2-Methylprop-2-enoyl-CoA + Reduced acceptor (R02661, EC 1.3.8.7). Catalysed by acyl-CoA dehydrogenase: GAH_00629, GAH_01331.
* L-Valine <=> 3-Methyl-2-oxobutanoic acid. L-Valine + 2-Oxoglutarate <=> 3-Methyl-2-oxobutanoic acid + L-Glutamate (R01214, EC 2.6.1.42). Catalysed by branched-chain amino acid aminotransferase: GAH_00757.
* 3-Methyl-2-oxobutanoic acid => 2-Methylpropanoyl-CoA. 3-Methyl-2-oxobutanoic acid + CoA + 2 Oxidized ferredoxin <=> 2-Methylpropanoyl-CoA + CO2 + 2 Reduced ferredoxin + H+ (R07160, EC 1.2.7.7). Catalysed by 2-oxoisovalerate ferredoxin oxidoreductase alpha subunit: GAH_00571.
* L-Valine <=> 3-Methyl-2-oxobutanoic acid. L-Valine + H2O + NAD+ <=> 3-Methyl-2-oxobutanoic acid + Ammonia + NADH + H+ (R01434, EC 1.4.1.9). Catalysed by leucine dehydrogenase: GAH_00573.
* (S)-3-Methyl-2-oxopentanoic acid => (S)-2-Methylbutanoyl-CoA. (S)-3-Methyl-2-oxopentanoic acid + CoA + 2 Oxidized ferredoxin <=> (S)-2-Methylbutanoyl-CoA + CO2 + 2 Reduced ferredoxin + H+ (R08567, EC 1.2.7.7). Catalysed by 2-oxoisovalerate ferredoxin oxidoreductase alpha subunit: GAH_00571.
* L-Isoleucine <=> (S)-3-Methyl-2-oxopentanoic acid. L-Isoleucine + 2-Oxoglutarate <=> (S)-3-Methyl-2-oxopentanoic acid + L-Glutamate (R02199, EC 2.6.1.42). Catalysed by branched-chain amino acid aminotransferase: GAH_00757.
